# Propanoate metabolism - Agrobacterium sp. 33MFTa1.1
KEGG pathway agt00640
Organism: Agrobacterium sp. 33MFTa1.1 (Prokaryotes > Bacteria > Alphaproteobacteria > Agrobacterium)
Genes are placed on KEGG's reference pathway by orthology. The organism may not use every step.
Class: Metabolism > Carbohydrate metabolism

[Propanoyl-CoA metabolism, propanoyl-CoA => succinyl-CoA (module M00741, complete in this genome)]
Step 1: Propanoyl-CoA => (S)-Methylmalonyl-CoA. ATP + Propanoyl-CoA + HCO3- <=> ADP + Orthophosphate + (S)-Methylmalonyl-CoA (R01859, EC 6.4.1.3). Catalysed by propionyl-CoA carboxylase alpha subunit: EYD00_16620; propionyl-CoA carboxylase beta subunit: EYD00_16640; acetyl-CoA/propionyl-CoA/long-chain acyl-CoA carboxylase, biotin carboxylase, biotin carboxyl carrier protein: EYD00_18585.
Step 2: (S)-Methylmalonyl-CoA <=> (R)-Methylmalonyl-CoA. (R)-Methylmalonyl-CoA <=> (S)-Methylmalonyl-CoA (R02765, EC 5.1.99.1). Catalysed by methylmalonyl-CoA/ethylmalonyl-CoA epimerase: mce (EYD00_16610).
Step 3: (R)-Methylmalonyl-CoA <=> Succinyl-CoA (R00833, EC 5.4.99.2). Catalysed by methylmalonyl-CoA mutase: EYD00_16615.

[Further reactions]
Propanoyl-CoA <=> Propenoyl-CoA. Electron-transferring flavoprotein + Propanoyl-CoA <=> Reduced electron-transferring flavoprotein + Propenoyl-CoA (R04432, EC 1.3.8.1). Catalysed by butyryl-CoA dehydrogenase: EYD00_16165.
Propenoyl-CoA <=> 3-Hydroxypropionyl-CoA. 3-Hydroxypropionyl-CoA <=> Propenoyl-CoA + H2O (R03045, EC 4.2.1.17). Catalysed by enoyl-CoA hydratase: EYD00_13825; 3-hydroxyacyl-CoA dehydrogenase / enoyl-CoA hydratase / 3-hydroxybutyryl-CoA epimerase: EYD00_00685.
3-Oxopropanoate => Acetyl-CoA. 3-Oxopropanoate + CoA + NAD+ <=> Acetyl-CoA + CO2 + NADH + H+ (R00705, EC 1.2.1.18, 1.2.1.27). Catalysed by malonate-semialdehyde dehydrogenase (acetylating) / methylmalonate-semialdehyde dehydrogenase: EYD00_13250.
3-Oxopropanoate => Acetyl-CoA. 3-Oxopropanoate + CoA + NADP+ <=> Acetyl-CoA + CO2 + NADPH + H+ (R00706, EC 1.2.1.18). Catalysed by malonate-semialdehyde dehydrogenase (acetylating) / methylmalonate-semialdehyde dehydrogenase: EYD00_13250.
(Z)-But-2-ene-1,2,3-tricarboxylate <=> (2S,3R)-3-Hydroxybutane-1,2,3-tricarboxylate. (2S,3R)-3-Hydroxybutane-1,2,3-tricarboxylate <=> (Z)-But-2-ene-1,2,3-tricarboxylate + H2O (R04425, EC 4.2.1.99). Catalysed by aconitate hydratase 2 / 2-methylisocitrate dehydratase: EYD00_14090.
Propanoyl-CoA <=> Propionyladenylate. Propionyladenylate + CoA <=> AMP + Propanoyl-CoA (R00926, EC 6.2.1.1). Catalysed by acetyl-CoA synthetase: acs (EYD00_11810).
Propionyladenylate <=> Propanoate. ATP + Propanoate <=> Diphosphate + Propionyladenylate (R01354, EC 6.2.1.1). Catalysed by acetyl-CoA synthetase: acs.
Thiamin diphosphate + 2-Oxobutanoate => 2-(alpha-Hydroxypropyl)thiamine diphosphate. 2-Oxobutanoate + Thiamin diphosphate <=> 2-(alpha-Hydroxypropyl)thiamine diphosphate + CO2 (R10996, EC 1.2.4.4). Catalysed by 2-oxoisovalerate dehydrogenase E1 component subunit alpha: EYD00_16160; 2-oxoisovalerate dehydrogenase E1 component subunit beta: EYD00_16155.
2-(alpha-Hydroxypropyl)thiamine diphosphate + Enzyme N6-(lipoyl)lysine <=> Enzyme N6-(S-propyldihydrolipoyl)lysine + Thiamin diphosphate (R10997, EC 1.2.4.4). Catalysed by 2-oxoisovalerate dehydrogenase E1 component subunit alpha: EYD00_16160; 2-oxoisovalerate dehydrogenase E1 component subunit beta: EYD00_16155.
Enzyme N6-(S-propyldihydrolipoyl)lysine => Enzyme N6-(dihydrolipoyl)lysine + Propanoyl-CoA. Propanoyl-CoA + Enzyme N6-(dihydrolipoyl)lysine <=> CoA + Enzyme N6-(S-propyldihydrolipoyl)lysine (R10998, EC 2.3.1.168). Catalysed by 2-oxoisovalerate dehydrogenase E2 component (dihydrolipoyl transacylase): EYD00_16150.
Enzyme N6-(dihydrolipoyl)lysine => Enzyme N6-(lipoyl)lysine. Enzyme N6-(dihydrolipoyl)lysine + NAD+ <=> Enzyme N6-(lipoyl)lysine + NADH + H+ (R07618, EC 1.8.1.4). Catalysed by dihydrolipoyl dehydrogenase: lpdA (EYD00_05260), EYD00_11240.
3-Oxopropanoate <=> beta-Alanine. L-Alanine + 3-Oxopropanoate <=> Pyruvate + beta-Alanine (R00907, EC 2.6.1.18). Catalysed by beta-alanine--pyruvate transaminase: EYD00_21175.
Acetyl-CoA => Malonyl-CoA. ATP + Acetyl-CoA + HCO3- <=> ADP + Orthophosphate + Malonyl-CoA (R00742, EC 6.4.1.2). Catalysed by acetyl-CoA carboxylase, biotin carboxylase subunit: accC (EYD00_04885); acetyl-CoA carboxylase carboxyl transferase subunit alpha: EYD00_16865; acetyl-CoA carboxylase carboxyl transferase subunit beta: EYD00_12360; acetyl-CoA carboxylase biotin carboxyl carrier protein: EYD00_04890; acetyl-CoA/propionyl-CoA/long-chain acyl-CoA carboxylase, biotin carboxylase, biotin carboxyl carrier protein: EYD00_18585.
(S)-Methylmalonate semialdehyde => Propanoyl-CoA. (S)-Methylmalonate semialdehyde + CoA + NAD+ <=> Propanoyl-CoA + CO2 + NADH + H+ (R00935, EC 1.2.1.27). Catalysed by malonate-semialdehyde dehydrogenase (acetylating) / methylmalonate-semialdehyde dehydrogenase: EYD00_13250.
Succinate <=> Succinyl-CoA. ATP + Succinate + CoA <=> ADP + Orthophosphate + Succinyl-CoA (R00405, EC 6.2.1.5). Catalysed by succinyl-CoA synthetase alpha subunit: sucD (EYD00_11265); succinyl-CoA synthetase beta subunit: EYD00_11270.
Glycerone phosphate => Methylglyoxal. Glycerone phosphate <=> Methylglyoxal + Orthophosphate (R01016, EC 4.2.3.3). Catalysed by methylglyoxal synthase: EYD00_13165.
Methylglyoxal => Hydroxyacetone. Methylglyoxal + NADH + H+ <=> Hydroxyacetone + NAD+ (R10718, EC 1.1.1.-). Catalysed by methylglyoxal reductase: EYD00_18770.

[Compounds on the reference map, across all species]
Acetyl-CoA; Succinate; Thiamin diphosphate; Malonyl-CoA; Succinyl-CoA; beta-Alanine; Propanoyl-CoA; 2-Oxobutanoate; Glycerone phosphate; Propanoate; (S)-Lactate; 3-Oxopropanoate; (S)-Lactaldehyde; Propanal; Acrylic acid; Methylglyoxal; Propane-1,2-diol; (S)-Methylmalonyl-CoA; Propynoate; Lactoyl-CoA; Propenoyl-CoA; 3-Hydroxypropanoate; (R)-Methylmalonyl-CoA; Methylmalonate; 2-Methylcitrate; beta-Alanyl-CoA; Propanoyl phosphate; (Z)-But-2-ene-1,2,3-tricarboxylate; (2S,3R)-3-Hydroxybutane-1,2,3-tricarboxylate; Hydroxyacetone; 3-Hydroxypropionyl-CoA; Propane-1-ol; Propionyladenylate; 2-Hydroxybutanoic acid; 3-Oxopropionyl-CoA; (S)-Methylmalonate semialdehyde; Enzyme N6-(lipoyl)lysine; Enzyme N6-(dihydrolipoyl)lysine; 2-(alpha-Hydroxypropyl)thiamine diphosphate; Enzyme N6-(S-propyldihydrolipoyl)lysine; 2-Methyl-trans-aconitate

[Modules complete in this genome]
Propanoyl-CoA metabolism, propanoyl-CoA => succinyl-CoA (M00741)

[Related pathways]
Glycolysis / Gluconeogenesis; Citrate cycle (TCA cycle); Glycine, serine and threonine metabolism; Cysteine and methionine metabolism; Valine, leucine and isoleucine degradation; beta-Alanine metabolism; Pyruvate metabolism; C5-Branched dibasic acid metabolism; Pantothenate and CoA biosynthesis
